Organism: Arabidopsis thaliana
Source: MapMan bin assignment (PLAZA 5.0)

Subgroup 1 (11):
- AT1G06700 (Protein kinase superfamily protein)
- AT1G48210 (Protein kinase superfamily protein)
- AT1G48220 (Protein kinase superfamily protein)
- AT2G30730 (Protein kinase superfamily protein)
- AT2G30740 (Protein kinase superfamily protein)
- AT2G41970 (Protein kinase superfamily protein)
- AT2G43230 (Protein kinase superfamily protein)
- AT3G17410 (Protein kinase superfamily protein)
- AT3G59350 (Protein kinase superfamily protein)
- AT3G62220 (Protein kinase superfamily protein)
- PTI1-4 (Protein kinase superfamily protein)

Subgroup 2 (1):
NCRK

MapMan bin: Protein modification > phosphorylation > TKL protein kinase superfamily > RLCK-VIII receptor-like protein kinase families
Identifier: 18.4.1.38
Parent bin: Protein modification > phosphorylation > TKL protein kinase superfamily
Child terms with annotated genes: Protein modification > phosphorylation > TKL protein kinase superfamily > RLCK-VIII receptor-like protein kinase families > receptor-like protein kinase (RLCK-VIII) (11); Protein modification > phosphorylation > TKL protein kinase superfamily > RLCK-VIII receptor-like protein kinase families > receptor-like protein kinase (RLCK-VIII-sis) (1)
